A KEGG organism pathway
Organism: Blattabacterium Cpu (Cryptocercus punctulatus) (Prokaryotes > Bacteria > Bacteroidota > Blattabacterium)
The steps and any description are KEGG's general ones. This genome's genes are matched to them by orthology.

[Genes]
  recA (BLBCPU_562): recombinase A [K03553]
  ruvA (BLBCPU_346): Holliday junction DNA helicase RuvA [K03550]
  ruvB (BLBCPU_458): Holliday junction DNA helicase RuvB [K03551; EC 5.6.2.4]
  recG (BLBCPU_131): ATP-dependent DNA helicase RecG [K03655; EC 5.6.2.4]
  dnaEQ (BLBCPU_293): bifunctional DNA polymerase III subunit alpha/DNA polymerase III, epsilon subunit [K02337; EC 2.7.7.7]
  dnaN (BLBCPU_047): DNA polymerase III subunit beta [K02338; EC 2.7.7.7]
  dnaX (BLBCPU_551): DNA polymerase III subunit gamma/tau [K02343; EC 2.7.7.7]
  dnaQ (BLBCPU_499): DNA polymerase III subunit epsilon [K02342; EC 2.7.7.7]

This pathway is Homologous recombination - Blattabacterium Cpu (Cryptocercus punctulatus).
KEGG pathway bcp03440
Class: Genetic Information Processing > Replication and repair

Homologous recombination (HR) is essential for the accurate repair of DNA double-strand breaks (DSBs), potentially lethal lesions. HR takes place in the late S-G2 phase of the cell cycle and involves the generation of a single-stranded region of DNA, followed by strand invasion, formation of a Holliday junction, DNA synthesis using the intact strand as a template, branch migration and resolution. It is investigated that RecA/Rad51 family proteins play a central role. The breast cancer susceptibility protein Brca2 and the RecQ helicase BLM (Bloom syndrome mutated) are tumor suppressors that maintain genome integrity, at least in part, through HR.
